Arginine and proline metabolism in Lysinibacillus manganicus DSM 26584
Subsystem of EMBL GEMs Lysinibacillus manganicus DSM 26584, a genome-scale metabolic model of Lysinibacillus manganicus DSM 26584. It holds 22 reactions and 23 genes.
The model file names no subsystems; reactions are grouped by the subsystem or pathway that their identifiers have in BiGG, VMH, KEGG or MetaCyc, so a group may be only a fragment of its pathway.

- N2-Acetyl-L-ornithine + 2-Oxoglutarate <-> N-Acetyl-L-glutamate 5-semialdehyde + L-Glutamate in the cytosol. Acetylornithine transaminase (EC 2.6.1.11), encoded by WP_036188217.1.
- N-Acetyl-L-glutamate 5-semialdehyde + Nicotinamide adenine dinucleotide phosphate + Phosphate <-> N-Acetyl-L-glutamyl 5-phosphate + H+ + Nicotinamide adenine dinucleotide phosphate - reduced in the cytosol. N-acetyl-g-glutamyl-phosphate reductase (EC 1.2.1.38), encoded by WP_081976277.1.
- Acetyl-CoA + L-Glutamate -> N-Acetyl-L-glutamate + Coenzyme A + H+ in the cytosol. N-acetylglutamate synthase (EC 2.3.1.1), encoded by WP_036188222.1.
- N-Acetyl-L-glutamate + ATP -> N-Acetyl-L-glutamyl 5-phosphate + ADP in the cytosol. Acetylglutamate kinase (EC 2.7.2.8), encoded by WP_036188219.1.
- ATP + L-Glutamate -> ADP + L-Glutamate 5-phosphate in the cytosol. Glutamate 5-kinase (EC 2.7.2.11), encoded by WP_036186811.1.
- L-Glutamate 5-phosphate + H+ + Nicotinamide adenine dinucleotide phosphate - reduced -> L-Glutamate 5-semialdehyde + Nicotinamide adenine dinucleotide phosphate + Phosphate in the cytosol. Glutamate-5-semialdehyde dehydrogenase (EC 1.2.1.41), encoded by WP_036186814.1.
- L-Glutamate 5-semialdehyde -> 1-Pyrroline-5-carboxylate + H+ + H2O in the cytosol. L-glutamate 5-semialdehyde dehydratase (spontaneous), spontaneous (no gene).
- 1-Pyrroline-5-carboxylate + 2 H2O + Nicotinamide adenine dinucleotide -> L-Glutamate + H+ + Nicotinamide adenine dinucleotide - reduced in the cytosol. 1-pyrroline-5-carboxylate dehydrogenase (EC 1.5.1.12), encoded by WP_036189025.1.
- 1-Pyrroline-5-carboxylate + 2 H+ + Nicotinamide adenine dinucleotide phosphate - reduced -> Nicotinamide adenine dinucleotide phosphate + L-Proline in the cytosol. Pyrroline-5-carboxylate reductase (EC 1.5.1.2), encoded by WP_036186581.1.
- Flavin adenine dinucleotide oxidized + L-Proline -> 1-Pyrroline-5-carboxylate + Flavin adenine dinucleotide reduced + H+ in the cytosol. Proline dehydrogenase (EC 1.5.99.8), encoded by WP_036189428.1.
- H2O + L-Prolinylglycine -> Glycine + L-Proline in the cytosol. Aminopeptidase (pro-gly), encoded by WP_036186688.1 or WP_036186903.1.
- L-Aspartate + ATP + L-Citrulline -> AMP + N(omega)-(L-Arginino)succinate + H+ + Diphosphate in the cytosol. Argininosuccinate synthase (EC 6.3.4.5), encoded by WP_036186567.1.
- N(omega)-(L-Arginino)succinate <-> L-Arginine + Fumarate in the cytosol. Argininosuccinate lyase (EC 4.3.2.1), encoded by WP_036186564.1 or WP_036189627.1.
- L-Arginine + H+ -> Agmatine + CO2 in the cytosol. Arginine decarboxylase (EC 4.1.1.19), encoded by WP_036181889.1.
- Agmatine + H2O -> Putrescine + Urea in the cytosol. Agmatinase (EC 3.5.3.11), encoded by WP_036182380.1 or WP_036187967.1.
- 2-Oxoglutarate + Putrescine -> 4-Aminobutanal + L-Glutamate in the cytosol. Putrescine Transaminase (EC 2.6.1.82), no gene assigned.
- 4-Aminobutanal + H2O + Nicotinamide adenine dinucleotide -> 4-Aminobutanoate + 2 H+ + Nicotinamide adenine dinucleotide - reduced in the cytosol. Aminobutyraldehyde dehydrogenase (EC 1.2.1.3), encoded by WP_036182753.1.
- 2 ATP + L-Glutamine + H2O + Bicarbonate -> 2 ADP + Carbamoyl phosphate + L-Glutamate + 2 H+ + Phosphate in the cytosol. Carbamoyl-phosphate synthase (glutamine-hydrolysing) (EC 6.3.5.5), encoded by WP_036181725.1 and WP_036181727.1.
- Ornithine -> Ammonium + L-Proline in the cytosol. Ornithine cyclodeaminase (EC 4.3.1.12), encoded by WP_036182761.1.
- 2-Oxoglutarate + Ornithine -> L-Glutamate + L-Glutamate 5-semialdehyde in the cytosol. Ornithine transaminase (EC 2.6.1.13), encoded by WP_036184155.1.
- H2O + Nicotinamide adenine dinucleotide + Succinic semialdehyde -> 2 H+ + Nicotinamide adenine dinucleotide - reduced + Succinate in the cytosol. Succinate-semialdehyde dehydrogenase (NAD) (EC 1.2.1.24), encoded by WP_036188845.1.
- H2O + Nicotinamide adenine dinucleotide phosphate + Succinic semialdehyde -> 2 H+ + Nicotinamide adenine dinucleotide phosphate - reduced + Succinate in the cytosol. Succinate-semialdehyde dehydrogenase (NADP) (EC 1.2.1.79), encoded by WP_036188845.1.

Genes: WP_036182753.1, WP_036188219.1, WP_036188222.1, WP_036188217.1, WP_036182380.1, WP_036187967.1, WP_081976277.1, WP_036186688.1, WP_036186903.1, WP_036181889.1, WP_036186564.1, WP_036189627.1, WP_036186567.1, WP_036181725.1, WP_036181727.1, WP_036186814.1, WP_036186811.1, WP_036182761.1, WP_036184155.1, WP_036189025.1, WP_036186581.1, WP_036189428.1, WP_036188845.1